beta-Alanine metabolism - Thalassomonas haliotis
KEGG pathway that00410
Organism: Thalassomonas haliotis (Prokaryotes > Bacteria > other Gammaproteobacteria > Thalassomonas)
Derived from the reference map by orthology, which does not show that the pathway is active here.
Class: Metabolism > Metabolism of other amino acids

Reactions
  Propanoyl-CoA <=> Propenoyl-CoA. Electron-transferring flavoprotein + Propanoyl-CoA <=> Reduced electron-transferring flavoprotein + Propenoyl-CoA (R04432, EC 1.3.8.1). Catalysed by butyryl-CoA dehydrogenase: H3N35_04000.
  Propenoyl-CoA <=> 3-Hydroxypropionyl-CoA. 3-Hydroxypropionyl-CoA <=> Propenoyl-CoA + H2O (R03045, EC 4.2.1.17). Catalysed by 3-hydroxyacyl-CoA dehydrogenase / enoyl-CoA hydratase / 3-hydroxybutyryl-CoA epimerase: fadJ (H3N35_07730), H3N35_08840; 3-hydroxyacyl-CoA dehydrogenase / enoyl-CoA hydratase / 3-hydroxybutyryl-CoA epimerase / enoyl-CoA isomerase: fadB (H3N35_23040).
  3-Oxopropanoate => Acetyl-CoA. 3-Oxopropanoate + CoA + NAD+ <=> Acetyl-CoA + CO2 + NADH + H+ (R00705, EC 1.2.1.18, 1.2.1.27). Catalysed by malonate-semialdehyde dehydrogenase (acetylating) / methylmalonate-semialdehyde dehydrogenase: H3N35_20060.
  3-Oxopropanoate => Acetyl-CoA. 3-Oxopropanoate + CoA + NADP+ <=> Acetyl-CoA + CO2 + NADPH + H+ (R00706, EC 1.2.1.18). Catalysed by malonate-semialdehyde dehydrogenase (acetylating) / methylmalonate-semialdehyde dehydrogenase: H3N35_20060.
  beta-Alanine => Pantothenate. ATP + (R)-Pantoate + beta-Alanine <=> AMP + Diphosphate + Pantothenate (R02473, EC 6.3.2.1). Catalysed by pantoate--beta-alanine ligase: H3N35_22555.
